AMP biosynthesis via de novo pathway in Methylococcus capsulatus str. Bath

Class: Purine metabolism. Proteins placed by automatic annotation (unreviewed entries).

Sub-pathway: AMP from IMP
Step 2 of 2: adenylosuccinate lyase (EC 4.3.2.2). Genes: purB (MCA1784, Q607H6)
  (2S)-2-[5-amino-1-(5-phospho-beta-D-ribosyl)imidazole-4-carboxamido]succinate = 5-amino-1-(5-phospho-beta-D-ribosyl)imidazole-4-carboxamide + fumarate [RHEA:23920]
  N(6)-(1,2-dicarboxyethyl)-AMP = fumarate + AMP [RHEA:16853]
